Oxidative phosphorylation in Rugosibacter aromaticivorans

Class: Energy metabolism. Proteins placed by automatic annotation (unreviewed entries).

Member: cytochrome-c oxidase (EC 7.1.1.9). Genes: PG1C_01585 (A0A0C5IXT0), PG1C_06295 (A0A0C5JC92)
  4 Fe(II)-[cytochrome c] + O2 + 8 H(+)(in) = 4 Fe(III)-[cytochrome c] + 2 H2O + 4 H(+)(out) [RHEA:11436]
Other members. Genes: PG1C_06310 (A0A0C5IZH8)
